Thiamine metabolism - Methylobacterium indicum
KEGG pathway mind00730
Organism: Methylobacterium indicum (Prokaryotes > Bacteria > Alphaproteobacteria > Methylobacterium)
The steps and any description are KEGG's general ones. This genome's genes are matched to them by orthology.
Class: Metabolism > Metabolism of cofactors and vitamins

Thiamine biosynthesis, prokaryotes, AIR (+ DXP/glycine) => TMP/TPP (module M00895, partly present)
1) Sulfur-carrier protein => Adenylyl-[sulfur-carrier protein]. Reaction R07459. No gene is listed for this step.
2) Adenylyl-[sulfur-carrier protein] => Thiocarboxy-[sulfur-carrier protein]. Reaction R07461. No gene is listed for this step.
3) New starting compound: Glycine => Iminoglycine. Glycine + Oxygen <=> Iminoglycine + Hydrogen peroxide (R07463, EC 1.4.3.19). Catalysed by glycine oxidase: thiO (mvi_59160).
4) 1-Deoxy-D-xylulose 5-phosphate + Iminoglycine + Thiocarboxy-[sulfur-carrier protein] => 2-[(2R,5Z)-2-Carboxy-4-methylthiazol-5(2H)-ylidene]ethyl phosphate. 1-Deoxy-D-xylulose 5-phosphate + Iminoglycine + Thiocarboxy-[sulfur-carrier protein] <=> 2-[(2R,5Z)-2-Carboxy-4-methylthiazol-5(2H)-ylidene]ethyl phosphate + Sulfur-carrier protein + 2 H2O (R10247, EC 2.8.1.10). Catalysed by thiazole synthase: thiG (mvi_59130).
5) 2-[(2R,5Z)-2-Carboxy-4-methylthiazol-5(2H)-ylidene]ethyl phosphate => 2-(2-Carboxy-4-methylthiazol-5-yl)ethyl phosphate. Reaction R09977. No gene is listed for this step.
6) New starting compound: Aminoimidazole ribotide => 4-Amino-2-methyl-5-(phosphooxymethyl)pyrimidine. Aminoimidazole ribotide + S-Adenosyl-L-methionine <=> 4-Amino-2-methyl-5-(phosphooxymethyl)pyrimidine + 5'-Deoxyadenosine + L-Methionine + Formate + CO (R03472, EC 4.1.99.17). Catalysed by phosphomethylpyrimidine synthase: thiC (mvi_44410).
7) 4-Amino-2-methyl-5-(phosphooxymethyl)pyrimidine => 4-Amino-5-hydroxymethyl-2-methylpyrimidine diphosphate. ATP + 4-Amino-2-methyl-5-(phosphooxymethyl)pyrimidine <=> ADP + 4-Amino-5-hydroxymethyl-2-methylpyrimidine diphosphate (R04509, EC 2.7.4.7). Catalysed by hydroxymethylpyrimidine/phosphomethylpyrimidine kinase: thiD (mvi_31760).
8) 4-Amino-5-hydroxymethyl-2-methylpyrimidine diphosphate + 2-(2-Carboxy-4-methylthiazol-5-yl)ethyl phosphate => Thiamin monophosphate. 4-Amino-5-hydroxymethyl-2-methylpyrimidine diphosphate + 2-(2-Carboxy-4-methylthiazol-5-yl)ethyl phosphate <=> Thiamin monophosphate + Diphosphate + CO2 (R10712, EC 2.5.1.3). Catalysed by thiamine-phosphate pyrophosphorylase: mvi_59120, thiE (mvi_31770), mvi_38370.
9) Thiamin monophosphate => Thiamin diphosphate. ATP + Thiamin monophosphate <=> ADP + Thiamin diphosphate (R00617, EC 2.7.4.16). Catalysed by thiamine-monophosphate kinase: thiL (mvi_58840).

Thiamine salvage pathway, HMP/HET => TMP (module M00899, partly present)
1) 5-(2-Hydroxyethyl)-4-methylthiazole => 4-Methyl-5-(2-phosphooxyethyl)thiazole. Reaction R04448. No gene is listed for this step.
2) New starting compound: 4-Amino-5-hydroxymethyl-2-methylpyrimidine => 4-Amino-2-methyl-5-(phosphooxymethyl)pyrimidine. ATP + 4-Amino-5-hydroxymethyl-2-methylpyrimidine <=> ADP + 4-Amino-2-methyl-5-(phosphooxymethyl)pyrimidine (R03471, EC 2.7.1.49). Catalysed by hydroxymethylpyrimidine/phosphomethylpyrimidine kinase: thiD.
3) 4-Amino-2-methyl-5-(phosphooxymethyl)pyrimidine => 4-Amino-5-hydroxymethyl-2-methylpyrimidine diphosphate. Reaction R04509 (thiD), as in step 7 of module M00895.
4) 4-Amino-5-hydroxymethyl-2-methylpyrimidine diphosphate + 4-Methyl-5-(2-phosphooxyethyl)thiazole => Thiamin monophosphate. 4-Amino-5-hydroxymethyl-2-methylpyrimidine diphosphate + 4-Methyl-5-(2-phosphooxyethyl)thiazole <=> Diphosphate + Thiamin monophosphate (R03223, EC 2.5.1.3). Catalysed by thiamine-phosphate pyrophosphorylase: mvi_59120, thiE, mvi_38370.

Further reactions
  Thiamin diphosphate => Thiamin triphosphate. Thiamin diphosphate + ADP <=> Thiamin triphosphate + AMP (R11319, EC 2.7.4.3). Catalysed by adenylate kinase: adk (mvi_12180).
  D-Glyceraldehyde 3-phosphate + Pyruvate => 1-Deoxy-D-xylulose 5-phosphate. Pyruvate + D-Glyceraldehyde 3-phosphate <=> 1-Deoxy-D-xylulose 5-phosphate + CO2 (R05636, EC 2.2.1.7). Catalysed by 1-deoxy-D-xylulose-5-phosphate synthase: dxs_1 (mvi_48410), dxs_2 (mvi_55660).
  [Enzyme]-cysteine + L-Cysteine => [Enzyme]-S-sulfanylcysteine. [Enzyme]-cysteine + L-Cysteine <=> [Enzyme]-S-sulfanylcysteine + L-Alanine (R07460, EC 2.8.1.7). Catalysed by cysteine desulfurase: nifS_2 (mvi_60420), nifS_1 (mvi_43810).
